A KEGG organism pathway
Organism: Telmatherina bonti
Genes are placed on KEGG's reference pathway by orthology. The organism may not use every step.
Only part of this genome's gene assignments is listed here.

[Reactions]
* Dopamine => 3,4-Dihydroxyphenylacetaldehyde. Dopamine + H2O + Oxygen <=> 3,4-Dihydroxyphenylacetaldehyde + Ammonia + Hydrogen peroxide (R04300, EC 1.4.3.21). Catalysed by primary-amine oxidase: aoc2 (306765901).

Name of this pathway: Isoquinoline alkaloid biosynthesis - Telmatherina bonti
KEGG pathway tbt00950
Class: Metabolism > Biosynthesis of other secondary metabolites
